formaldehyde oxidation II (glutathione-dependent)

Organism: Spirodela polyrhiza
Source: SpirodelaCyc enzyme list, placed on PMN pathways by enzyme name (computationally predicted pathway/genome database)

Reaction steps:
1. formaldehyde + glutathione => S-(hydroxymethyl)glutathione (EC 4.4.1.22; RXN-2961; spontaneous)
2. S-(hydroxymethyl)glutathione + NAD(P)+ => S-formylglutathione + NAD(P)H + H+ (EC 1.1.1.284; RXN-2962)
   enzyme: S-(hydroxymethyl)glutathione dehydrogenase, encoded by SPIPO17G0045500
3. S-formylglutathione + H2O => H+ + formate + glutathione (EC 3.1.2.12; S-FORMYLGLUTATHIONE-HYDROLASE-RXN)
   enzyme: S-formylglutathione hydrolase, encoded by SPIPO27G0016600

Genes (2): SPIPO17G0045500, SPIPO27G0016600

Identifier: PWY-1801
Synonyms: formaldehyde oxidation II (GSH-dependent)
Pathway class: Formaldehyde Oxidation
Evidence in the reference record: experimental

Summary (from the reference record of this pathway):
This pathway is required for the detoxification of formaldehyde and occurs in both bacteria and eukaryotes. Two enzymes involved in this pathway have been characterized in Arabidopsis thaliana: S-formylglutathione hydrolase [PMID 11888210] and glutathione-dependent formaldehyde dehydrogenase [PMID 8944774, 17087482].
